LPS lipid A biosynthesis in Methylocapsa palsarum

Class: Bacterial outer membrane biogenesis. Proteins placed by automatic annotation (unreviewed entries).

Member: UDP-N-acetylglucosamine diphosphorylase (EC 2.7.7.23); glucosamine-1-phosphate N-acetyltransferase (EC 2.3.1.157). Genes: glmU (SAMN05444581_11660, A0A1I4BU81)
  N-acetyl-alpha-D-glucosamine 1-phosphate + UTP + H(+) = UDP-N-acetyl-alpha-D-glucosamine + diphosphate [RHEA:13509]
  alpha-D-glucosamine 1-phosphate + acetyl-CoA = N-acetyl-alpha-D-glucosamine 1-phosphate + CoA + H(+) [RHEA:13725]
